A KEGG organism pathway
Organism: Thermocaproicibacter melissae (Prokaryotes > Bacteria > Clostridia > Thermocaproicibacter)
Projected from a reference pathway through KEGG orthologs, so not all of it need apply to this organism.

Reactions
Daidzin => Daidzein. Daidzin + H2O <=> Daidzein + beta-D-Glucose (R13051, EC 3.2.1.21). Catalysed by beta-glucosidase: NOG13_01820, NOG13_05185, NOG13_06340, NOG13_08400.
Genistin => Genistein. Genistin + H2O <=> Genistein + beta-D-Glucose (R13052, EC 3.2.1.21). Catalysed by beta-glucosidase: NOG13_01820, NOG13_05185, NOG13_06340, NOG13_08400.
Isoquercitrin => Quercetin. Isoquercitrin + H2O <=> Quercetin + beta-D-Glucose (R13065, EC 3.2.1.21). Catalysed by beta-glucosidase: NOG13_01820, NOG13_05185, NOG13_06340, NOG13_08400.
Naringenin 7-O-beta-D-glucoside => Naringenin. Naringenin 7-O-beta-D-glucoside + H2O <=> Naringenin + beta-D-Glucose (R13081, EC 3.2.1.21). Catalysed by beta-glucosidase: NOG13_01820, NOG13_05185, NOG13_06340, NOG13_08400.

This pathway is Degradation of flavonoids - Thermocaproicibacter melissae.
KEGG pathway tmel00946
Class: Metabolism > Biosynthesis of other secondary metabolites
